Pathway: Dorso-ventral axis formation - Papilio xuthus (Asian swallowtail)
KEGG pathway pxu04320
Organism: Papilio xuthus (Asian swallowtail) (Eukaryotes > Animals > Insects > Lepidoptera)
Projected from a reference pathway through KEGG orthologs, so not all of it need apply to this organism.
Class: Organismal Systems > Development and regeneration

Interactions and regulation (reference wiring, genes placed by orthology)
  aos inhibits Egfr.
  Egfr activates drk.
  Sos binds drk.
  Ras85D binds drk.
  Ras85D activates raf.
  raf phosphorylates Dsor1.
  Dsor1 phosphorylates rl.
  rl phosphorylates pnt.
  rl inhibits aop.
  pnt inhibits br.

Genes
  Egfr (106126270): epidermal growth factor receptor isoform X1 [K04361; EC 2.7.10.1]
  drk (106118975): protein enhancer of sevenless 2B [K04364]
  Sos (106124763): protein son of sevenless isoform X1 [K03099]
  Ras85D (106122517): GTPase HRas [K07827]
  raf (106117416): raf homolog serine/threonine-protein kinase phl [K04365; EC 2.7.11.1]
  Dsor1 (106119435): dual specificity mitogen-activated protein kinase kinase dSOR1 [K04368; EC 2.7.12.2]
  rl (106127184): mitogen-activated protein kinase 1-like [K04371; EC 2.7.11.24]
  aop (106123509): transcription factor ETV6-like [K03211]
  pnt (106120174): protein C-ets-1 isoform X1 [K02678]
  br (106119656): broad-complex core protein isoform 6 isoform X1 [K02174]
  aos (106119454): protein giant-lens [K02104]
  N (106117213): neurogenic locus Notch protein [K02599]
  _Bre3 (106123589): beta-1,4-mannosyltransferase egh [K02359; EC 2.4.1.-]
  Bm_Bre5 (106119123): beta-1,3-galactosyltransferase 1 [K02175; EC 2.4.1.62, 2.4.1.-]
  orb2 (106114685): cytoplasmic polyadenylation element-binding protein 2 isoform X1 [K02602]
  orb (106117062): cytoplasmic polyadenylation element-binding protein 1-B [K02602]
  aub (106126466): protein aubergine-like [K02156]
  AGO3 (106126839): protein argonaute-3 [K02156]
  sqd (106117462): RNA-binding protein squid isoform X1 [K03102]
  106125466: CUGBP Elav-like family member 1 isoform X1 [K02177]
  capu (106126451): formin-like protein 6 isoform X1 [K02184]
  spir (106118252): protein spire [K02098]
